One subsystem of EMBL GEMs Bacillus novalis FJAT 14227, a genome-scale metabolic model of Bacillus novalis FJAT 14227: 4 reactions and 8 genes.
The model file names no subsystems; reactions are grouped by the subsystem or pathway that their identifiers have in BiGG, VMH, KEGG or MetaCyc, so a group may be only a fragment of its pathway.

reaction | equation | compartment | EC | gene rule | PMID
Isobutyryl-CoA mutase | Butanoyl-CoA <-> Isobutyryl-CoA | cytosol | 5.4.99.13 | WP_066088000.1 and WP_066088009.1 | -
Inositol 2-dehydrogenase | Myo-Inositol + Nicotinamide adenine dinucleotide -> H+ + Nicotinamide adenine dinucleotide - reduced + 2-Inosose | cytosol | 1.1.1.18 | WP_066086841.1 or WP_066087706.1 or WP_066091062.1 | -
3-oxoacid CoA-transferase (Succinyl-CoA: acetoacetate) | Acetoacetate + Succinyl-CoA -> Acetoacetyl-CoA + Succinate | cytosol | 2.8.3.5 | WP_066089519.1 and WP_066089522.1 | -
Pyruvate,phosphate dikinase. | ATP + Phosphate + Pyruvate -> AMP + H+ + Phosphoenolpyruvate + Diphosphate | cytosol | 2.7.9.1 | WP_066088473.1 | -

Subsystem: Central Metabolism